Tryptophan metabolism - Shewanella eurypsychrophilus
KEGG pathway seur00380
Organism: Shewanella eurypsychrophilus (Prokaryotes > Bacteria > other Gammaproteobacteria > Shewanella)
Derived from the reference map by orthology, which does not show that the pathway is active here.
Class: Metabolism > Amino acid metabolism

Tryptophan metabolism, tryptophan => kynurenine => 2-aminomuconate (module M00038, partly present)
(1) L-Tryptophan => L-Formylkynurenine. L-Tryptophan + Oxygen <=> L-Formylkynurenine (R00678, EC 1.13.11.11). Catalysed by tryptophan 2,3-dioxygenase: kynA (FM038_007075).
(2) L-Formylkynurenine => L-Kynurenine. Reaction R01959. No gene is listed for this step.
(3) L-Kynurenine => 3-Hydroxy-L-kynurenine. Reaction R01960. No gene is listed for this step.
(4) 3-Hydroxy-L-kynurenine => 3-Hydroxyanthranilate. 3-Hydroxy-L-kynurenine + H2O <=> 3-Hydroxyanthranilate + L-Alanine (R02668, EC 3.7.1.3). Catalysed by kynureninase: kynU (FM038_006785).
(5) 3-Hydroxyanthranilate => 2-Amino-3-carboxymuconate semialdehyde. 3-Hydroxyanthranilate + Oxygen <=> 2-Amino-3-carboxymuconate semialdehyde (R02665, EC 1.13.11.6). Catalysed by 3-hydroxyanthranilate 3,4-dioxygenase: FM038_016455, FM038_021035.
(6) 2-Amino-3-carboxymuconate semialdehyde => 2-Aminomuconate semialdehyde. 2-Amino-3-carboxymuconate semialdehyde <=> 2-Aminomuconate semialdehyde + CO2 (R04323, EC 4.1.1.45). Catalysed by aminocarboxymuconate-semialdehyde decarboxylase: FM038_016450.
(7) 2-Aminomuconate semialdehyde => 2-Aminomuconate. 2-Aminomuconate semialdehyde + NAD+ + H2O <=> 2-Aminomuconate + H+ + NADH (R03889, EC 1.2.1.32). Catalysed by aminomuconate-semialdehyde/2-hydroxymuconate-6-semialdehyde dehydrogenase: FM038_016485.

Further reactions
  3-Hydroxyanthranilate => Cinnavalininate. 2 3-Hydroxyanthranilate + 4 Oxygen <=> Cinnavalininate + 2 Superoxide + 2 Hydrogen peroxide + 2 H+ (R02670, EC 1.11.1.6). Catalysed by catalase: FM038_001420, katB (FM038_003705).
  3-Indoleacetonitrile => Indole-3-acetate. 3-Indoleacetonitrile + 2 H2O <=> Indole-3-acetate + Ammonia (R03093, EC 3.5.5.1). Catalysed by nitrilase: FM038_022700.
  L-Formylkynurenine => Formylanthranilate. L-Formylkynurenine + H2O <=> Formylanthranilate + L-Alanine (R03936, EC 3.7.1.3). Catalysed by kynureninase: kynU.
  L-Kynurenine => Anthranilate. L-Kynurenine + H2O <=> Anthranilate + L-Alanine (R00987, EC 3.7.1.3). Catalysed by kynureninase: kynU.
  2-Oxoadipate => Glutaryl-CoA. 2-Oxoadipate + CoA + NAD+ <=> Glutaryl-CoA + CO2 + NADH + H+ (R01933, EC 1.2.1.-). Catalysed by dihydrolipoyl dehydrogenase: lpdA (FM038_001965); 2-oxoglutarate dehydrogenase E2 component (dihydrolipoamide succinyltransferase): odhB (FM038_009190).
  Glutaryl-CoA => Crotonoyl-CoA. Glutaryl-CoA + Electron-transferring flavoprotein <=> Crotonoyl-CoA + Reduced electron-transferring flavoprotein + CO2 (R02488, EC 1.3.8.6). Catalysed by glutaryl-CoA dehydrogenase: FM038_004940.
  Crotonoyl-CoA => (S)-3-Hydroxybutanoyl-CoA. (S)-3-Hydroxybutanoyl-CoA <=> Crotonoyl-CoA + H2O (R03026, EC 4.2.1.17). Catalysed by 3-hydroxyacyl-CoA dehydrogenase / enoyl-CoA hydratase / 3-hydroxybutyryl-CoA epimerase: fadJ (FM038_008240); 3-hydroxyacyl-CoA dehydrogenase / enoyl-CoA hydratase / 3-hydroxybutyryl-CoA epimerase / enoyl-CoA isomerase: fadB (FM038_000095).
  (S)-3-Hydroxybutanoyl-CoA => Acetoacetyl-CoA. (S)-3-Hydroxybutanoyl-CoA + NAD+ <=> Acetoacetyl-CoA + NADH + H+ (R01975, EC 1.1.1.35). Catalysed by 3-hydroxyacyl-CoA dehydrogenase / enoyl-CoA hydratase / 3-hydroxybutyryl-CoA epimerase: fadJ; 3-hydroxyacyl-CoA dehydrogenase / enoyl-CoA hydratase / 3-hydroxybutyryl-CoA epimerase / enoyl-CoA isomerase: fadB.
  Acetoacetyl-CoA => Acetyl-CoA. 2 Acetyl-CoA <=> CoA + Acetoacetyl-CoA (R00238, EC 2.3.1.9). Catalysed by acetyl-CoA C-acetyltransferase: FM038_006915.
  2-Aminomuconate => gamma-Oxalocrotonate. 2-Aminomuconate + H2O <=> gamma-Oxalocrotonate + Ammonia (R03887, EC 3.5.99.5). Catalysed by 2-aminomuconate deaminase: FM038_016460.
